Organism: Kosakonia cowanii JCM 10956 = DSM 18146. Proteins placed by automatic annotation (unreviewed entries).

Sub-pathway: (S)-dihydroorotate from bicarbonate
Step 1 of 3: carbamoyl-phosphate synthase (glutamine-hydrolyzing) (EC 6.3.5.5); glutaminase (EC 3.5.1.2). Genes: carA (BWI95_02080, A0A807LEM2)
  hydrogencarbonate + L-glutamine + 2 ATP + H2O = carbamoyl phosphate + L-glutamate + 2 ADP + phosphate + 2 H(+) [RHEA:18633]
  L-glutamine + H2O = L-glutamate + NH4(+) [RHEA:15889]
Step 1 of 3: carbamoyl-phosphate synthase (glutamine-hydrolyzing) (EC 6.3.5.5); carbamoyl-phosphate synthase (ammonia) (EC 6.3.4.16). Genes: carB (BWI95_02075, A0A807L8D6)
  hydrogencarbonate + L-glutamine + 2 ATP + H2O = carbamoyl phosphate + L-glutamate + 2 ADP + phosphate + 2 H(+) [RHEA:18633]
  hydrogencarbonate + NH4(+) + 2 ATP = carbamoyl phosphate + 2 ADP + phosphate + 2 H(+) [RHEA:18029]
Step 2 of 3: aspartate carbamoyltransferase (EC 2.1.3.2). Genes: pyrB (BWI95_02985, A0A807LCT7)
  carbamoyl phosphate + L-aspartate = N-carbamoyl-L-aspartate + phosphate + H(+) [RHEA:20013]
Step 3 of 3: dihydroorotase (EC 3.5.2.3). Genes: pyrC (BWI95_14095, A0A807LE78)
  (S)-dihydroorotate + H2O = N-carbamoyl-L-aspartate + H(+) [RHEA:24296]

Sub-pathway: orotate from (S)-dihydroorotate (quinone route)
Step 1 of 1: dihydroorotate dehydrogenase (quinone) (EC 1.3.5.2). Genes: pyrD (BWI95_13570, A0A807LL11)
  (S)-dihydroorotate + a quinone = orotate + a quinol [RHEA:30187]

Sub-pathway: UMP from orotate
Step 1 of 2: orotate phosphoribosyltransferase (EC 2.4.2.10). Genes: pyrE (BWI95_08360, A0A807LEM1)
  orotidine 5'-phosphate + diphosphate = orotate + 5-phospho-alpha-D-ribose 1-diphosphate [RHEA:10380]
Step 2 of 2: orotidine-5'-phosphate decarboxylase (EC 4.1.1.23). Genes: pyrF (BWI95_17375, A0A807LH75)
  orotidine 5'-phosphate + H(+) = UMP + CO2 [RHEA:11596]

Pathway: UMP biosynthesis via de novo pathway (pyrimidine metabolism) in Kosakonia cowanii JCM 10956 = DSM 18146.
